Pyridoxine 5'-phosphate biosynthesis in Thermobispora bispora DSM 43833

Class: Cofactor biosynthesis. Proteins placed by automatic annotation (unreviewed entries).

Sub-pathway: pyridoxine 5'-phosphate from D-erythrose 4-phosphate
Step 3 of 5: phosphoserine transaminase (EC 2.6.1.52). Genes: serC (Tbis_0519, D6Y4X1)
  4-(phosphooxy)-L-threonine + 2-oxoglutarate = (R)-3-hydroxy-2-oxo-4-phosphooxybutanoate + L-glutamate [RHEA:16573]
  O-phospho-L-serine + 2-oxoglutarate = 3-phosphooxypyruvate + L-glutamate [RHEA:14329]
